Organism: Leptospira borgpetersenii serovar Hardjo-bovis str. JB197. Proteins placed by automatic annotation (unreviewed entries).

Member: 3-oxoacyl-[acyl-carrier-protein] reductase (EC 1.1.1.100). Genes: LBJ_2113 (Q04R62)
  a (3R)-hydroxyacyl-[ACP] + NADP(+) = a 3-oxoacyl-[ACP] + NADPH + H(+) [RHEA:17397]
Other members. Genes: accC-2 (LBJ_1817, Q04RW9)

Pathway: fatty acid biosynthesis (lipid metabolism) in Leptospira borgpetersenii serovar Hardjo-bovis str. JB197.
